A KEGG organism pathway
Organism: Pyricularia oryzae (Eukaryotes > Fungi > Ascomycetes > Sordariomycetes)
Derived from the reference map by orthology, which does not show that the pathway is active here.

Interactions and regulation (reference wiring, genes placed by orthology):
D-Glucose is linked to the complex of MGG_08803 [GPR1] + MGG_01818 [GNAI]/MGG_00365 [GNAI] (relation type not given).
The complex of MGG_08803 [GPR1] + MGG_01818 [GNAI]/MGG_00365 [GNAI] activates MGG_09898 [adenylate cyclase].
MGG_06154 [KRAS]/MGG_09499 [KRAS] activates MGG_09898 [adenylate cyclase].
MGG_17052 [HRAD1] binds MGG_15566 [HRAD17].
The complex of MGG_08269 [MAD2]/MGG_01694 [MAD2] + MGG_04908 [MAD1] inhibits the complex of MGG_03314 [APC1] group (MGG_03314 [APC1], MGG_04724 [APC2], MGG_17195 [APC3], MGG_05678 [APC4], MGG_02981 [APC5], MGG_07440 [APC6], MGG_08648 [APC8], MGG_09554 [APC10], MGG_04088 [APC11]) + MGG_01236 [CDC20].
MGG_01362 [CDC28] activates MGG_09869 [SWI6] by phosphorylation.
MGG_06368 [PKA]/MGG_02832 [PKA] activates MGG_00692 [EFG1] by phosphorylation.
MGG_01816 [SWE1] inhibits MGG_01362 [CDC28] by phosphorylation.
MGG_06245 [ESP1] inhibits the complex of MGG_04988 [SMC3] + MGG_16203 [SMC1] + MGG_02688 [REC8] + MGG_07070 [STAG1_2] and MGG_04637 [CDC14].
MGG_04637 [CDC14] indirectly activates MGG_01362 [CDC28].
MGG_06245 [ESP1] inhibits the complex of MGG_04988 [SMC3] + MGG_16203 [SMC1] + MGG_02688 [REC8] + MGG_07070 [STAG1_2].
MGG_06368 [PKA]/MGG_02832 [PKA] inhibits MGG_00345 [RIM15] by phosphorylation.
MGG_01362 [CDC28] activates MGG_01614 [CDC6] by phosphorylation.
MGG_01614 [CDC6] binds MGG_05615 [ORC1] group (MGG_05615 [ORC1], MGG_09487 [ORC2], MGG_04410 [ORC3], MGG_11196 [ORC4], MGG_03184 [ORC5], MGG_03910 [ORC6]).
MGG_05615 [ORC1] group binds MGG_08646 [MCM5] group (MGG_08646 [MCM5], MGG_09300 [MCM7], MGG_09293 [MCM4], MGG_08122 [MCM2], MGG_01759 [MCM3], MGG_17683 [MCM6]).
MGG_15325 [IME2] activates MGG_01475 [NDT80] by phosphorylation.
MGG_01475 [NDT80] induces expression of MGG_07065 [CLB3_4].
The complex of MGG_12130 [PPP2R5] + MGG_05671 [PPP2R1]/MGG_06099 [PPP2C] indirectly activates MGG_02688 [REC8].
MGG_01549 [CDC45] binds MGG_08646 [MCM5] group.
The complex of MGG_03488 [CDC7] + MGG_00597 [DBF4] activates MGG_08646 [MCM5] group by phosphorylation.

Genes:
MGG_15156: phosphatidylinositol 3-kinase tor2 [K07203; EC 2.7.11.1]
MGG_01362: CMGC/CDK/CDC2 protein kinase [K04563; EC 2.7.11.22]
MGG_09869: hypothetical protein [K06648]
MGG_00040: high-affinity glucose transporter ght2 [K08139]
MGG_06203: high-affinity glucose transporter RGT2 [K08139]
MGG_10293: sugar transporter [K08139]
MGG_10309: sugar transporter [K08139]
MGG_00803: CAMK/CAMKL/AMPK protein kinase [K12761; EC 2.7.11.1]
MGG_08803: hypothetical protein [K12762]
MGG_01818: guanine nucleotide-binding protein alpha-3 subunit [K04630]
MGG_00365: guanine nucleotide-binding protein subunit alpha [K04630]
MGG_06154: Ras-like protein [K07827]
MGG_09499: Ras-2 [K07827]
MGG_09898: adenylate cyclase [K01768; EC 4.6.1.1]
MGG_06368: AGC/PKA protein kinase [K04345; EC 2.7.11.11]
MGG_02832: AGC/PKA protein kinase [K04345; EC 2.7.11.11]
MGG_00692: cell pattern formation-associated protein stuA [K12763]
MGG_15325: CMGC/RCK/MAK protein kinase [K12765; EC 2.7.11.1]
MGG_01614: cell division control protein 18 [K02213]
MGG_05615: origin recognition complex subunit 1 [K02603]
MGG_09487: origin recognition complex subunit [K02604]
MGG_04410: origin recognition complex subunit [K02605]
MGG_11196: origin recognition complex subunit 4 [K02606]
MGG_03184: hypothetical protein [K02607]
MGG_03910: hypothetical protein [K02608]
MGG_08122: DNA replication licensing factor mcm2 [K02540; EC 5.6.2.3]
MGG_01759: DNA replication licensing factor mcm3 [K02541; EC 5.6.2.3]
MGG_09293: DNA replication licensing factor mcm4 [K02212; EC 5.6.2.3]
MGG_08646: DNA replication licensing factor mcm5 [K02209; EC 5.6.2.3]
MGG_17683: hypothetical protein [K02542; EC 5.6.2.3]
MGG_09300: DNA replication licensing factor mcm7 [K02210; EC 5.6.2.3]
MGG_01549: DNA replication initiation factor Cdc45 [K06628]
MGG_03488: CDC7 protein kinase [K02214; EC 2.7.11.1]
MGG_00597: Hsk1-interacting molecule 1 [K02309]
MGG_00345: AGC protein kinase [K12767; EC 2.7.11.36]
MGG_10666: meiosis-specific topoisomerase Spo11 [K10878]
MGG_01475: hypothetical protein [K12769]
MGG_07065: G2/mitotic-specific cyclin-B [K06659]
MGG_04637: tyrosine-protein phosphatase CDC14 [K06639; EC 3.1.3.16, 3.1.3.48]
MGG_10195: serine/threonine-protein phosphatase PP1 [K06269; EC 3.1.3.16]
MGG_00149: serine/threonine-protein phosphatase PP-Z [K06269; EC 3.1.3.16]
MGG_01816: WEE protein kinase [K03114; EC 2.7.11.1]
MGG_17052: hypothetical protein [K02830; EC 3.1.11.2]
MGG_15566: hypothetical protein [K06662]
MGG_03729: CAMK/CAMKL/CHK1 protein kinase [K02216; EC 2.7.11.1]
MGG_06245: separin [K02365; EC 3.4.22.49]
MGG_16203: SMC1A protein [K06636]
MGG_04988: chromosome segregation protein sudA [K06669]
MGG_02688: hypothetical protein [K12780]
MGG_07070: hypothetical protein [K06671]
MGG_08269: mitotic spindle checkpoint component mad2 [K02537]
MGG_01694: hypothetical protein [K02537]
MGG_04908: spindle assembly checkpoint component MAD1 [K06679]
MGG_03314: hypothetical protein [K03348]
MGG_04724: anaphase-promoting complex subunit 2 [K03349]
MGG_17195: hypothetical protein [K03350]
MGG_05678: hypothetical protein [K03351]
MGG_02981: anaphase-promoting complex protein [K03352]
MGG_07440: anaphase-promoting complex subunit cut9 [K03353]
MGG_08648: anaphase-promoting complex subunit 8 [K03355]
MGG_09554: anaphase-promoting complex subunit 10 [K03357]
MGG_04088: anaphase-promoting complex subunit 11 [K03358]
MGG_01236: WD repeat-containing protein slp1 [K03363]
MGG_14329: BUB protein kinase [K02178; EC 2.7.11.1]
MGG_12130: serine/threonine protein phosphatase 2A [K11584]
MGG_06099: serine/threonine-protein phosphatase PP2A catalytic subunit [K04382; EC 3.1.3.16]
MGG_05671: protein phosphatase PP2A regulatory subunit A [K03456]

Name of this pathway: Meiosis - yeast - Pyricularia oryzae
KEGG pathway mgr04113
Class: Cellular Processes > Cell growth and death
